Organism: Portunus trituberculatus. Proteins placed by automatic annotation (unreviewed entries).

Other members. Genes: PIGG (E2C01_001197, A0A5B7CHB8), PIGC (E2C01_002081, A0A5B7CIY2), PIGO (E2C01_005231, A0A5B7CS28), E2C01_005552 (A0A5B7CWX5), PIGN_2 (E2C01_017499, A0A5B7DSN4), Pigv (E2C01_026181, A0A5B7EES5), PIGS_1 (E2C01_029857, A0A5B7ENZ8), PIGS_0 (E2C01_029856, A0A5B7ETJ2), Pigx (E2C01_031380, A0A5B7EZX7), PIGU (E2C01_035764, A0A5B7F411), PIGN_1 (E2C01_051250, A0A5B7GE82), mcd-4 (E2C01_084347, A0A5B7IZQ2), PIGS_2 (E2C01_091307, A0A5B7JH53)

Pathway: glycosylphosphatidylinositol-anchor biosynthesis (glycolipid biosynthesis) in Portunus trituberculatus.
